Glutamate biosynthesis I

Organism: Daucus carota
Source: Plant Reactome R-DCA-1119596; GO: L-glutamate biosynthetic process (GO:0097054)

Inferred computationally, by protein orthology, from the curated rice pathway; names of forms and residue numbers follow that pathway's proteins.

Part of: Amino acid biosynthesis

Steps:

(1) glutamate synthase (NADPH)
Reaction: L-Gln + 2OG + NADPH + H+ → 2 L-Glu + NADP+
Location: plastid stroma
Enzyme or catalyst: glutamate synthase (NADPH) [cytosol], glutamate synthase (NADPH) activity (EC 1.4.1.13)
Where:
  L-Gln = L-glutamine zwitterion
  2OG = 2-oxoglutarate(2-)
  L-Glu = L-glutamate(1-)
  glutamate synthase (NADPH) = any of LOC108196557, Homologues of hydroxyacid oxidase 1 (LOC_OS03G57220.1)
  Homologues of hydroxyacid oxidase 1 (LOC_OS03G57220.1) = any of LOC108223576, LOC108227508

Members (3): LOC108196557, LOC108223576, LOC108227508